A KEGG organism pathway
Organism: Bacillus zhangzhouensis (Prokaryotes > Bacteria > Bacilli > Bacillus)
The steps and any description are KEGG's general ones. This genome's genes are matched to them by orthology.
Only part of this genome's gene assignments is listed here.

Reaction sequence 1:
1) L-Methionine => S-Adenosyl-L-methionine. Orthophosphate + Diphosphate + S-Adenosyl-L-methionine <=> ATP + L-Methionine + H2O (R00177, EC 2.5.1.6). Catalysed by S-adenosylmethionine synthetase: metK (NF868_12600).
2) S-Adenosyl-L-methionine => S-Adenosylmethioninamine. S-Adenosyl-L-methionine + H+ <=> S-Adenosylmethioninamine + CO2 (R00178, EC 4.1.1.50). Catalysed by S-adenosylmethionine decarboxylase: speD (NF868_11915).
3) S-Adenosylmethioninamine => 5'-Methylthioadenosine. S-Adenosylmethioninamine + Putrescine <=> 5'-Methylthioadenosine + Spermidine (R01920, EC 2.5.1.16). Catalysed by spermidine synthase: speE (NF868_15710).
4) 5'-Methylthioadenosine => 5-Methylthio-D-ribose. 5'-Methylthioadenosine + H2O <=> Adenine + 5-Methylthio-D-ribose (R01401, EC 3.2.2.9). Catalysed by adenosylhomocysteine nucleosidase: mtnN (NF868_10640).
5) 5-Methylthio-D-ribose => S-Methyl-5-thio-D-ribose 1-phosphate. ATP + 5-Methylthio-D-ribose <=> ADP + S-Methyl-5-thio-D-ribose 1-phosphate (R04143, EC 2.7.1.100). Catalysed by 5-methylthioribose kinase: mtnK (NF868_05790).
  Alternative to steps 4-5: 5'-Methylthioadenosine => S-Methyl-5-thio-D-ribose 1-phosphate. 5'-Methylthioadenosine + Orthophosphate <=> Adenine + S-Methyl-5-thio-D-ribose 1-phosphate (R01402, EC 2.4.2.28). Catalysed by purine-nucleoside/S-methyl-5'-thioadenosine phosphorylase / adenosine deaminase: pgeF (NF868_06700).
6) S-Methyl-5-thio-D-ribose 1-phosphate <=> S-Methyl-5-thio-D-ribulose 1-phosphate (R04420, EC 5.3.1.23). Catalysed by methylthioribose-1-phosphate isomerase: mtnA (NF868_05785).
7) S-Methyl-5-thio-D-ribulose 1-phosphate => 2,3-Diketo-5-methylthiopentyl-1-phosphate. S-Methyl-5-thio-D-ribulose 1-phosphate <=> 2,3-Diketo-5-methylthiopentyl-1-phosphate + H2O (R07392, EC 4.2.1.109). Catalysed by methylthioribulose-1-phosphate dehydratase: NF868_05810.
8) 2,3-Diketo-5-methylthiopentyl-1-phosphate <=> 2-Hydroxy-3-keto-5-methylthiopentenyl-1-phosphate (R07393, EC 5.3.2.5). Catalysed by 2,3-diketo-5-methylthiopentyl-1-phosphate enolase: mtnW (NF868_05800).
9) 2-Hydroxy-3-keto-5-methylthiopentenyl-1-phosphate => 1,2-Dihydroxy-5-(methylthio)pent-1-en-3-one. 2-Hydroxy-3-keto-5-methylthiopentenyl-1-phosphate + H2O <=> 1,2-Dihydroxy-5-(methylthio)pent-1-en-3-one + Orthophosphate (R07394, EC 3.1.3.87). Catalysed by 2-hydroxy-3-keto-5-methylthiopentenyl-1-phosphate phosphatase: NF868_05805.
10) 1,2-Dihydroxy-5-(methylthio)pent-1-en-3-one => 4-Methylthio-2-oxobutanoic acid. 1,2-Dihydroxy-5-(methylthio)pent-1-en-3-one + Oxygen <=> 4-Methylthio-2-oxobutanoic acid + Formate (R07364, EC 1.13.11.54). Catalysed by 1,2-dihydroxy-3-keto-5-methylthiopentene dioxygenase: NF868_05815.
11) 4-Methylthio-2-oxobutanoic acid <=> L-Methionine. L-Glutamine + 4-Methylthio-2-oxobutanoic acid <=> 2-Oxoglutaramate + L-Methionine (R12507, EC 2.6.1.117). Catalysed by L-glutamine---4-(methylsulfanyl)-2-oxobutanoate aminotransferase: NF868_05795.

Reaction sequence 2 (genes listed for only part of it):
1) L-Aspartate => 4-Phospho-L-aspartate. ATP + L-Aspartate <=> ADP + 4-Phospho-L-aspartate (R00480, EC 2.7.2.4). Catalysed by aspartate kinase: NF868_01875, dapG (NF868_07415), NF868_11715.
2) 4-Phospho-L-aspartate => L-Aspartate 4-semialdehyde. L-Aspartate 4-semialdehyde + Orthophosphate + NADP+ <=> 4-Phospho-L-aspartate + NADPH + H+ (R02291, EC 1.2.1.11). Catalysed by aspartate-semialdehyde dehydrogenase: asd (NF868_07410).
3) L-Aspartate 4-semialdehyde <=> L-Homoserine. L-Homoserine + NAD+ <=> L-Aspartate 4-semialdehyde + NADH + H+ (R01773, EC 1.1.1.3). Catalysed by homoserine dehydrogenase: NF868_13660. Alternatively: L-Homoserine + NADP+ <=> L-Aspartate 4-semialdehyde + NADPH + H+ (R01775, EC 1.1.1.3). Catalysed by homoserine dehydrogenase: NF868_13660.
4) L-Homoserine <=> O-Succinyl-L-homoserine. Succinyl-CoA + L-Homoserine <=> CoA + O-Succinyl-L-homoserine (R01777, EC 2.3.1.46). Catalysed by homoserine O-succinyltransferase/O-acetyltransferase: metA (NF868_08680).
5) O-Succinyl-L-homoserine => L-Cystathionine. O-Succinyl-L-homoserine + L-Cysteine <=> L-Cystathionine + Succinate (R03260, EC 2.5.1.48). Catalysed by cystathionine gamma-synthase: NF868_05340.
6) From the product of step 3: L-Homoserine => O-Phospho-L-homoserine. ATP + L-Homoserine <=> ADP + O-Phospho-L-homoserine (R01771, EC 2.7.1.39). Catalysed by homoserine kinase: thrB (NF868_13650).
7) O-Phospho-L-homoserine => L-Cystathionine. Reaction R13363.
8) L-Cystathionine => L-Homocysteine. L-Cystathionine + H2O <=> L-Homocysteine + Ammonia + Pyruvate (R01286, EC 4.4.1.13). Catalysed by cysteine-S-conjugate beta-lyase: metC (NF868_05345); cysteine-S-conjugate beta-lyase: NF868_13310.
9) L-Homocysteine => L-Methionine. 5-Methyltetrahydrofolate + L-Homocysteine <=> Tetrahydrofolate + L-Methionine (R00946, EC 2.1.1.13). Catalysed by methionine synthase / methylenetetrahydrofolate reductase (NADH): NF868_04895. Alternatively: 5-Methyltetrahydropteroyltri-L-glutamate + L-Homocysteine <=> Tetrahydropteroyltri-L-glutamate + L-Methionine (R04405, EC 2.1.1.14). Catalysed by 5-methyltetrahydropteroyltriglutamate--homocysteine methyltransferase: metE (NF868_05635).

Reaction sequence 3:
1) L-Serine <=> O-Acetyl-L-serine. L-Serine + Acetyl-CoA <=> O-Acetyl-L-serine + CoA (R00586, EC 2.3.1.30). Catalysed by serine O-acetyltransferase: cysE (NF868_00625).
2) O-Acetyl-L-serine + Hydrogen sulfide => L-Cysteine. O-Acetyl-L-serine + Hydrogen sulfide <=> L-Cysteine + Acetate (R00897, EC 2.5.1.47). Catalysed by cysteine synthase: cysK (NF868_00450), cysK (NF868_12415).

Reaction sequence 4 (genes listed for only part of it):
1) L-Methionine => S-Adenosyl-L-methionine. Reaction R00177 (metK), as in step 1 of reaction sequence 1.
2) S-Adenosyl-L-methionine => S-Adenosyl-L-homocysteine. Reaction R10404.
3) S-Adenosyl-L-homocysteine => S-Ribosyl-L-homocysteine. S-Adenosyl-L-homocysteine + H2O <=> S-Ribosyl-L-homocysteine + Adenine (R00194, EC 3.2.2.9). Catalysed by adenosylhomocysteine nucleosidase: mtnN.
4) S-Ribosyl-L-homocysteine => L-Homocysteine. S-Ribosyl-L-homocysteine <=> (S)-4,5-Dihydroxypentane-2,3-dione + L-Homocysteine (R01291, EC 4.4.1.21). Catalysed by S-ribosylhomocysteine lyase: NF868_12710.
5) L-Homocysteine => L-Cystathionine. O-Acetyl-L-serine + L-Homocysteine <=> L-Cystathionine + Acetate (R10305, EC 2.5.1.134). Catalysed by cystathionine beta-synthase (O-acetyl-L-serine): NF868_10635.
6) L-Cystathionine <=> L-Cysteine. L-Cystathionine + H2O <=> L-Cysteine + Ammonia + 2-Oxobutanoate (R01001, EC 4.4.1.1). Catalysed by cystathionine gamma-lyase / homocysteine desulfhydrase: NF868_10630.

Further reactions:
  S-Adenosyl-L-methionine => S-Adenosyl-L-homocysteine. S-Adenosyl-L-methionine + DNA cytosine <=> S-Adenosyl-L-homocysteine + 5-Methylcytosine in DNA (R04858, EC 2.1.1.37). Catalysed by DNA (cytosine-5)-methyltransferase 1: NF868_03380.
  5'-Methylthioadenosine => 5'-S-Methyl-5'-thioinosine. 5'-Methylthioadenosine + H2O <=> 5'-S-Methyl-5'-thioinosine + Ammonia (R09660, EC 3.5.4.31). Catalysed by 5-methylthioadenosine/S-adenosylhomocysteine deaminase: NF868_12165.
  1,2-Dihydroxy-5-(methylthio)pent-1-en-3-one => 3-(Methylthio)propanoate. 1,2-Dihydroxy-5-(methylthio)pent-1-en-3-one + Oxygen <=> 3-(Methylthio)propanoate + Formate + CO (R07363, EC 1.13.11.53). Catalysed by 1,2-dihydroxy-3-keto-5-methylthiopentene dioxygenase: NF868_05815.
  S-Inosyl-L-homocysteine => S-Adenosyl-L-homocysteine. S-Adenosyl-L-homocysteine + H2O <=> S-Inosyl-L-homocysteine + Ammonia (R00193, EC 3.5.4.28). Catalysed by 5-methylthioadenosine/S-adenosylhomocysteine deaminase: NF868_12165.
  L-Homoserine => O-Acetyl-L-homoserine. Acetyl-CoA + L-Homoserine <=> CoA + O-Acetyl-L-homoserine (R01776, EC 2.3.1.31). Catalysed by homoserine O-succinyltransferase/O-acetyltransferase: metA.
  O-Acetyl-L-homoserine => L-Homocysteine. O-Acetyl-L-homoserine + Thiosulfate + Thioredoxin + H+ <=> L-Homocysteine + Sulfite + Thioredoxin disulfide + Acetate (R02026). Catalysed by cystathionine gamma-synthase: NF868_05340.
  O-Acetyl-L-homoserine => L-Cystathionine. O-Acetyl-L-homoserine + L-Cysteine <=> L-Cystathionine + Acetate (R03217, EC 2.5.1.48). Catalysed by cystathionine gamma-synthase: NF868_05340.
  O-Succinyl-L-homoserine => 2-Oxobutanoate. O-Succinyl-L-homoserine + H2O <=> 2-Oxobutanoate + Succinate + Ammonia (R00999, EC 2.5.1.48). Catalysed by cystathionine gamma-synthase: NF868_05340.
  2-Oxobutanoate <=> (S)-2-Aminobutanoate. (S)-2-Aminobutanoate + 2-Oxoglutarate <=> 2-Oxobutanoate + L-Glutamate (R10991, EC 2.6.1.42). Catalysed by branched-chain amino acid aminotransferase: ilvE (NF868_11185), NF868_16130.
  O-Succinyl-L-homoserine => L-Homocysteine. O-Succinyl-L-homoserine + Hydrogen sulfide <=> L-Homocysteine + Succinate (R01288, EC 2.5.1.48). Catalysed by cystathionine gamma-synthase: NF868_05340.
  L-Cysteine <=> Pyruvate. L-Cysteine + H2O <=> Hydrogen sulfide + Pyruvate + Ammonia (R00782, EC 4.4.1.1, 4.4.1.13). Catalysed by cysteine-S-conjugate beta-lyase: metC; cysteine-S-conjugate beta-lyase: NF868_13310; cystathionine gamma-lyase / homocysteine desulfhydrase: NF868_10630.
  Mercaptopyruvate => 3-Mercaptolactate. 3-Mercaptolactate + NAD+ <=> Mercaptopyruvate + NADH + H+ (R03104, EC 1.1.1.27). Catalysed by L-lactate dehydrogenase: NF868_01555.
  L-Cystine => Thiocysteine. L-Cystine + H2O <=> Pyruvate + Ammonia + Thiocysteine (R02408, EC 4.4.1.1, 4.4.1.13). Catalysed by cysteine-S-conjugate beta-lyase: metC; cysteine-S-conjugate beta-lyase: NF868_13310; cystathionine gamma-lyase / homocysteine desulfhydrase: NF868_10630.
  L-Serine => Dehydroalanine. L-Serine <=> Dehydroalanine + H2O (R00590, EC 4.3.1.17). Catalysed by L-serine dehydratase: sdaAB (NF868_06945), sdaAA (NF868_06950).
  O-Phospho-L-serine <=> 3-Phosphonooxypyruvate. O-Phospho-L-serine + 2-Oxoglutarate <=> 3-Phosphonooxypyruvate + L-Glutamate (R04173, EC 2.6.1.52). Catalysed by phosphoserine aminotransferase: serC (NF868_04350).
  3-Phosphonooxypyruvate <=> 3-Phospho-D-glycerate. 3-Phospho-D-glycerate + NAD+ <=> 3-Phosphonooxypyruvate + NADH + H+ (R01513, EC 1.1.1.95). Catalysed by D-3-phosphoglycerate dehydrogenase / 2-oxoglutarate reductase: serA (NF868_09240).
  O-Phospho-L-serine => L-Cysteine. O-Phospho-L-serine + Hydrogen sulfide <=> L-Cysteine + Orthophosphate (R07274, EC 2.5.1.47). Catalysed by cysteine synthase: cysK.
  L-Methionine S-oxide => L-Methionine. L-Methionine + Thioredoxin disulfide + H2O <=> L-Methionine S-oxide + Thioredoxin (R02025, EC 1.8.4.14). Catalysed by L-methionine (R)-S-oxide reductase: NF868_12240.
  (2R)-3-Sulfolactate <=> 3-Sulfopyruvate. (2R)-3-Sulfolactate + NAD+ <=> 3-Sulfopyruvate + NADH + H+ (R07136, EC 1.1.1.37). Catalysed by malate dehydrogenase: mdh (NF868_11955).

Name of this pathway: Cysteine and methionine metabolism - Bacillus zhangzhouensis
KEGG pathway bzh00270
Class: Metabolism > Amino acid metabolism

Modules complete in this genome:
  Cysteine biosynthesis, serine => cysteine (M00021)
  Methionine salvage pathway (M00034)
  Methionine biosynthesis, aspartate => homoserine => methionine (M00017)
